MapMan bin: Chromatin organisation > organelle machinery > plastid nucleoid-associated activities
Species: Zoysia japonica ssp. nagirizaki
Database: MapMan bin assignment (PLAZA 5.0)
Identifier: 12.6.2
Parent bin: Chromatin organisation > organelle machinery
Child terms with annotated genes: Chromatin organisation > organelle machinery > plastid nucleoid-associated activities > regulatory protein (TCP34) (1)

Chromatin organisation > organelle machinery > plastid nucleoid-associated activities > regulatory protein (TCP34) (1):
Zjn_sc00219.1.g00030.1.sm.mkhc
